Glycolate biosynthesis in Duganella callida

Class: Organic acid metabolism. Proteins placed by automatic annotation (unreviewed entries).

Sub-pathway: glycolate from 2-phosphoglycolate
Step 1 of 1: phosphoglycolate phosphatase (EC 3.1.3.18). Genes: E4L98_10910 (A0A4Y9SH64)
  2-phosphoglycolate + H2O = glycolate + phosphate [RHEA:14369]
